# Cell cycle organisation > mitosis and meiosis > chromatin condensation > condensin I/II complex > component CAP-C/SMC4

Organism: Saccharum spontaneum
Source: MapMan bin assignment (PLAZA 5.0)

Genes assigned to this bin (6):
Sspon.07G0005020-3D, Sspon.07G0005020-2B, Sspon.07G0005010-2B, Sspon.07G0005020-1A, Sspon.07G0005010-3C, Sspon.07G0005010-1A

Identifier: 13.3.1.1.1
Parent bin: Cell cycle organisation > mitosis and meiosis > chromatin condensation > condensin I/II complex
